# Non-homologous end-joining - Prescottella defluvii
KEGG pathway pdef03450
Organism: Prescottella defluvii (Prokaryotes > Bacteria > Actinomycetota > Prescottella)
Projected from a reference pathway through KEGG orthologs, so not all of it need apply to this organism.
Only part of this genome's gene assignments is listed here.
Class: Genetic Information Processing > Replication and repair

[Genes]
- ligD (P9209_05125): non-homologous end-joining DNA ligase [K01971; EC 6.5.1.1]
- P9209_26800: ATP-dependent DNA ligase [K01971; EC 6.5.1.1]
- P9209_19885: Ku protein [K10979]
